Fatty acid beta-oxidation in Puia dinghuensis

Class: Lipid metabolism. Proteins placed by automatic annotation (unreviewed entries).

Member: 3-hydroxyacyl-CoA dehydrogenase (EC 1.1.1.35). Genes: GCM10011511_31410 (A0A8J2XTS1)
  a (3S)-3-hydroxyacyl-CoA + NAD(+) = a 3-oxoacyl-CoA + NADH + H(+) [RHEA:22432]
